L-asparagine biosynthesis I

Organism: Nelumbo nucifera
Source: SacredlotusCyc enzyme list, placed on PMN pathways by enzyme name (computationally predicted pathway/genome database)

Identifier: ASPARAGINE-BIOSYNTHESIS
Pathway class: L-asparagine Biosynthesis
Part of: superpathway of L-asparagine biosynthesis
Linked pathways: L-aspartate -> L-aspartate biosynthesis
Evidence in the reference record: experimental

Summary (from the reference record of this pathway):
In addition to be a building block for protein synthesis, asparagine, along with glutamate, glutamine, and aspartate are used to transport nitrogen through out the plant, and they represent 70% total free amino acids in Arabidopsis. Nitrogen is first assimilated from the soil into glutamine and glutamate via glutamine synthetase and glutamate synthase, and later into aspartate and asparagine via aspartate aminotransferase and asparagine synthetase. There are six genes in Arabidopsis that encode aspartate aminotransferase, two for the cytosolic isoform (ASP2 and ASP4), two (ASP5 and AtAAT) for the chloroplast, one (ASP1) for mitochondrial, and one (ASP3) for peroxisomal. ASP2 encodes the major cytosolic isoform. It is responsible for synthesizing the bulk of aspartate in the light, which supplies the precursor for asparagine synthesis in the dark[PMID 12068109]. The chloroplast, mitochondrial and peroxisomal isoforms, along with malate dehydrogenase, are predicted to be involved in shuttling reducing powers (NADH) between subcellular compartments via the malate-aspartate shuttle[PMID 16623902]. There are three genes in Arabidopsis encoding asparagine synthetase. ASN1 and ASN2 are the predominantly expressed genes, and they are mainly detected in the shoots. ASN1 is indicated to be involved in asparagine synthesis in the dark, for nitrogen storage and transport. ASN2 is predicted to be involved in asparagine synthesis in the light, for protein biosynthesis, or for ammonia detoxification under ammonia rich conditions[PMID 9881155].

Reaction steps:
1. ATP + L-aspartate + L-glutamine + H2O => AMP + diphosphate + L-asparagine + L-glutamate + H+ (EC 6.3.5.4; ASNSYNB-RXN)
   enzyme: L-aspartate:L-glutamine amido-ligase (AMP-forming), encoded by LOC104602575, LOC104594001, LOC104594925, LOC104597928, LOC104604125, LOC104605976

Genes (6): LOC104602575, LOC104594001, LOC104594925, LOC104597928, LOC104604125, LOC104605976
